A KEGG organism pathway
Organism: Mustela lutreola (European mink) (Eukaryotes > Animals > Mammals > Carnivora)
The steps and any description are KEGG's general ones. This genome's genes are matched to them by orthology.

Interactions and regulation (reference wiring, genes placed by orthology):
* Key: -> activation, -| inhibition, => induced expression, =| repressed expression, --- binding, -+- dissociation, ..> indirect effect, -/- lost interaction, ... state change.
* L-Glutamate is linked to GRM1/GRM5, GRM2 group (GRM2, GRM3, GRM4, GRM6, GRM7, GRM8), GRIN3A group (GRIN3A, GRIN3B, GRIN1, GRIN2A, GRIN2B, GRIN2C, GRIN2D), GRIA1 group (GRIA1, GRIA2, GRIA3, GRIA4), GRIK1 group (GRIK1, GRIK2, GRIK3, GRIK4, GRIK5) and SLC1A1 group (SLC1A1, SLC1A2, SLC1A3, SLC1A6, SLC1A7) (relation type not given)
* GRM1/GRM5 -> GNAQ; 131807579 [GNAS]/131840487 [GNAS]/131840488 [GNAS]
* GNAQ -> PLCB1 group (PLCB1, PLCB4, PLCB3, PLCB2)
* PLCB1 group is linked to PRKCA/PRKCB/PRKCG via Diacylglycerol
* 131807579 [GNAS]/131840487 [GNAS]/131840488 [GNAS] -> ADCY1 group (ADCY1, ADCY2, ADCY3, ADCY5, ADCY6, ADCY7, ADCY8, ADCY9, ADCY4)
* ADCY1 group is linked to PRKACB/PRKACA via 3',5'-Cyclic AMP
* GRM2 group -> GNB5 group (GNB5, GNAI3, GNAI2, GNAI1, GNAO1, GNB1, GNB2, GNB3, GNG3, GNG4, GNG5, GNG7, GNG10, GNG11, GNGT1, GNGT2, GNG13, GNG2, GNG14, GNB4, GNG8, 131828138 [GNG5], 131838003 [GNG12])
* GNB5 group -| ADCY2 group (ADCY1, ADCY2, ADCY3, ADCY5, ADCY6, ADCY7, ADCY8, ADCY9, ADCY4, GABRR3, GABRR2, GABRR1)
* Calcium cation/Sodium cation is linked to GRIN3A group (relation type not given)
* Sodium cation is linked to GRIA1 group (relation type not given)
* L-Adrenaline/L-Noradrenaline is linked to ADRA1D/ADRA1B/ADRA1A, ADRB1/ADRB2, ADRA2A/ADRA2B/ADRA2C and SLC6A2 (relation type not given)
* ADRA1D/ADRA1B/ADRA1A -> GNA11/GNAQ
* GNA11/GNAQ -> PLCB1 group
* ADRA2A/ADRA2B/ADRA2C -> GNB5 group
* GNB5 group -| ADCY1 group
* ADRB1/ADRB2 -> 131807579 [GNAS]/131840487 [GNAS]/131840488 [GNAS]
* L-Adrenaline/L-Noradrenaline is linked to SLC18A1/SLC18A2 (relation type not given)
* Sodium cation/Calcium cation is linked to GRIK1 group (relation type not given)
* L-Glutamate is linked to SLC17A6/SLC17A7/SLC17A8 (relation type not given)
* Histamine is linked to HRH1, HRH2 and HRH3 (relation type not given)
* HRH3 -> GNB5 group
* HRH2 -> 131807579 [GNAS]/131840487 [GNAS]/131840488 [GNAS]
* HRH1 -> GNA11/GNAQ
* Histamine is linked to SLC18A1/SLC18A2 (relation type not given)
* 4-Aminobutanoate is linked to GABBR2/GABBR1, GABRR3 group (GABRR3, GABRR2, GABRR1, GABRA3, GABRA4, GABRA2, GABRA6, GABRA1, GABRA5, GABRB1, GABRB2, GABRB3, GABRD, GABRE, GABRG1, GABRG2, GABRG3, GABRP, GABRQ, 131825006 [GABRB]) and SLC6A1 group (SLC6A1, SLC6A11, SLC6A12, SLC6A13) (relation type not given)
* GABBR2/GABBR1 -> GNB5 group
* Glycine is linked to GLRA1/GLRB/GLRA3 and SLC6A9/SLC6A5 (relation type not given)
* Cl- is linked to GLRA1/GLRB/GLRA3 (relation type not given)
* 4-Aminobutanoate is linked to SLC32A1 (relation type not given)
* ATP/ADP/UTP is linked to P2RY1 group (P2RY1, P2RY2, P2RY4, P2RY6, P2RY11) (relation type not given)
* P2RY1 group -> GNA11/GNAQ
* ATP is linked to P2RY11 (relation type not given)
* P2RY11 -> 131807579 [GNAS]/131840487 [GNAS]/131840488 [GNAS]
* Acetylcholine is linked to CHRM1/CHRM3/CHRM5, CHRM2/CHRM4 and CHRNA3 group (CHRNA3, CHRNA4, CHRNA7, CHRNB2, CHRNB4, CHRNA6) (relation type not given)
* CHRM2/CHRM4 -> GNB5 group
* CHRM1/CHRM3/CHRM5 -> GNA11/GNAQ
* Glycine is linked to SLC32A1 (relation type not given)
* ADP/UDP-glucose is linked to P2RY13/P2RY12/P2RY14 (relation type not given)
* P2RY13/P2RY12/P2RY14 -> GNB5 group
* ATP is linked to P2RX2 group (P2RX2, P2RX1, P2RX3, P2RX4, P2RX5, P2RX6) (relation type not given)
* ATP is linked to ADORA1/ADORA3 (relation type not given)
* ADORA1/ADORA3 -> 131807579 [GNAS]/131840487 [GNAS]/131840488 [GNAS]
* Adenosine is linked to ADORA2A/ADORA2B (relation type not given)
* ADORA2A/ADORA2B -> GNB5 group
* Sodium cation/Calcium cation is linked to P2RX2 group (relation type not given)
* ACHE is linked to CHAT via Choline
* CHAT is linked to SLC18A3 via Acetylcholine
* Sodium cation/Calcium cation is linked to CHRNA3 group (relation type not given)
* POMC -> MC3R/MC4R
* MC3R/MC4R -> 131807579 [GNAS]/131840487 [GNAS]/131840488 [GNAS]
* ATP is linked to SLC17A9 (relation type not given)
* Dopamine is linked to DRD1, DRD5, DRD2/DRD3/DRD4 and SLC6A3 (relation type not given)
* DRD1 -> GNAQ
* DRD2/DRD3/DRD4 -> GNB5 group
* GNB5 group -| ADCY5
* DRD5 -> GNAL group (GNAL, 131807579 [GNAS], 131840487 [GNAS], 131840488 [GNAS])
* GNAL group -> ADCY5
* ADCY5 is linked to PRKACB/PRKACA via 3',5'-Cyclic AMP
* Dopamine is linked to SLC18A1/SLC18A2 (relation type not given)
* AGRP -| MC3R/MC4R
* POMC -> OGFR group (OGFR, OGFRL1, OPRD1, OPRK1, OPRL1, OPRM1)
* OGFR group -> GNB5 group
* PDYN -> OGFR group
* PENK -> OGFR group
* PNOC -> OGFR group
* TAC4/TAC1 -> TACR1
* TACR1 -> GNA11/GNAQ
* Serotonin is linked to HTR2A/HTR2C/HTR2B, HTR4/HTR6/HTR7, HTR1D group (HTR1D, HTR1F, HTR1A, HTR1E, HTR1B, HTR5A, 131826933 [HTR5]), HTR3B/131824803 [HTR3]/131824804 [HTR3] and SLC6A4 (relation type not given)
* HTR1D group -> GNB5 group
* HTR4/HTR6/HTR7 -> 131807579 [GNAS]/131840487 [GNAS]/131840488 [GNAS]
* HTR2A/HTR2C/HTR2B -> GNA11/GNAQ
* TAC1 -> TACR2
* TACR2 -> GNA11/GNAQ
* TAC3 -> TACR3
* TACR3 -> GNA11/GNAQ
* Sodium cation is linked to HTR3B/131824803 [HTR3]/131824804 [HTR3] (relation type not given)
* Serotonin is linked to SLC18A1/SLC18A2 (relation type not given)

Genes:
* CHAT (131830310): choline O-acetyltransferase [K00623; EC 2.3.1.6]
* ACHE (131820080): acetylcholinesterase isoform X1 [K01049; EC 3.1.1.7]
* PRKCA (131815964): protein kinase C alpha type [K02677; EC 2.7.11.13]
* CHRM1 (131814284): muscarinic acetylcholine receptor M1 [K04129]
* CHRM2 (131829812): muscarinic acetylcholine receptor M2 isoform X1 [K04130]
* CHRM3 (131829017): muscarinic acetylcholine receptor M3 [K04131]
* CHRM4 (131812024): muscarinic acetylcholine receptor M4 [K04132]
* CHRM5 (131836062): muscarinic acetylcholine receptor M5 [K04133]
* ADRA1A (131833152): alpha-1A adrenergic receptor isoform X1 [K04135]
* ADRA1B (131831852): alpha-1B adrenergic receptor [K04136]
* ADRA1D (131808003): alpha-1D adrenergic receptor [K04137]
* ADRA2A (131830693): alpha-2A adrenergic receptor [K04138]
* ADRA2B (131840466): alpha-2B adrenergic receptor [K04139]
* ADRA2C (131826727): alpha-2C adrenergic receptor [K04140]
* ADRB1 (131830672): beta-1 adrenergic receptor [K04141]
* ADRB2 (131831743): beta-2 adrenergic receptor [K04142]
* DRD1 (131831933): D(1A) dopamine receptor [K04144]
* DRD2 (131836043): D(2) dopamine receptor isoform X1 [K04145]
* DRD3 (131825114): D(3) dopamine receptor isoform X1 [K04146]
* DRD4 (131822745): D(4) dopamine receptor [K04147]
* HRH1 (131824225): histamine H1 receptor isoform X1 [K04149]
* HRH2 (131831936): histamine H2 receptor isoform X1 [K04150]
* HRH3 (131808008): histamine H3 receptor [K04151]
* HTR1D (131809914): 5-hydroxytryptamine receptor 1D [K04153]
* HTR1F (131825233): 5-hydroxytryptamine receptor 1F [K04153]
* HTR1A (131832279): 5-hydroxytryptamine receptor 1A [K04153]
* HTR1E (131833626): 5-hydroxytryptamine receptor 1E [K04153]
* HTR1B (131833672): 5-hydroxytryptamine receptor 1B [K04153]
* HTR2A (131813965): 5-hydroxytryptamine receptor 2A [K04157]
* HTR2C (131821035): 5-hydroxytryptamine receptor 2C [K04157]
* HTR2B (131827347): 5-hydroxytryptamine receptor 2B isoform X1 [K04157]
* HTR4 (131831742): 5-hydroxytryptamine receptor 4 isoform X1 [K04160]
* 131826933: 5-hydroxytryptamine receptor 5B [K04161]
* HTR5A (131829979): 5-hydroxytryptamine receptor 5A [K04161]
* HTR6 (131809910): LOW QUALITY PROTEIN: 5-hydroxytryptamine receptor 6 [K04162]
* HTR7 (131828667): 5-hydroxytryptamine receptor 7 isoform X1 [K04163]
* MC3R (131807607): melanocortin receptor 3 [K04201]
* MC4R (131811265): melanocortin receptor 4 [K04202]
* OPRD1 (131810016): delta-type opioid receptor [K04213]
* OPRK1 (131826838): kappa-type opioid receptor [K04214]
* OPRM1 (131833440): mu-type opioid receptor [K04215]
* OPRL1 (131840367): nociceptin receptor isoform X1 [K04216]
* TACR1 (131840349): substance-P receptor isoform X1 [K04222]
* TACR2 (131828883): substance-K receptor isoform X1 [K04223]
* TACR3 (131829715): neuromedin-K receptor [K04224]
* ADORA1 (131815141): adenosine receptor A1 isoform X1 [K04265]
* ADORA2A (131811475): adenosine receptor A2a [K04266]
* ADORA2B (131816857): adenosine receptor A2b [K04267]
* ADORA3 (131809529): adenosine receptor A3 [K04268]
* P2RY2 (131807726): P2Y purinoceptor 2 [K04269]
* P2RY1 (131824971): P2Y purinoceptor 1 [K04270]
* P2RY4 (131821981): P2Y purinoceptor 4 [K04271]
* P2RY6 (131807679): P2Y purinoceptor 6 isoform X1 [K04272]
* P2RY12 (131824982): P2Y purinoceptor 12 [K04298]
* P2RY14 (131824980): P2Y purinoceptor 14 [K04299]
* PRKACB (131808844): cAMP-dependent protein kinase catalytic subunit beta isoform X1 [K04345; EC 2.7.11.11]
* PRKACA (131823635): cAMP-dependent protein kinase catalytic subunit alpha isoform X1 [K04345; EC 2.7.11.11]
* GNG14 (131823580): putative guanine nucleotide-binding protein G(I)/G(S)/G(O) subunit gamma-14 [K04347]
* 131838003: guanine nucleotide-binding protein G(I)/G(S)/G(O) subunit gamma-12-like [K04347]
* GNAO1 (131818465): guanine nucleotide-binding protein G(o) subunit alpha isoform X1 [K04534]
* GNB1 (131808851): guanine nucleotide-binding protein G(I)/G(S)/G(T) subunit beta-1 [K04536]
* GNB2 (131819170): guanine nucleotide-binding protein G(I)/G(S)/G(T) subunit beta-2 [K04537]
* GNB4 (131824844): guanine nucleotide-binding protein subunit beta-4 [K04538]
* GNB5 (131836300): guanine nucleotide-binding protein subunit beta-5 isoform X1 [K04539]
* GNG3 (131814104): guanine nucleotide-binding protein G(I)/G(S)/G(O) subunit gamma-3 [K04540]
* GNG4 (131829051): guanine nucleotide-binding protein G(I)/G(S)/G(O) subunit gamma-4 [K04541]
* GNG5 (131810292): guanine nucleotide-binding protein G(I)/G(S)/G(O) subunit gamma-5 [K04542]
* 131828138: guanine nucleotide-binding protein G(I)/G(S)/G(O) subunit gamma-5-like [K04542]
* GNG7 (131823267): guanine nucleotide-binding protein G(I)/G(S)/G(O) subunit gamma-7 [K04543]
* GNG8 (131818745): guanine nucleotide-binding protein G(I)/G(S)/G(O) subunit gamma-8 [K04544]
* GNG10 (131812092): guanine nucleotide-binding protein G(I)/G(S)/G(O) subunit gamma-10 [K04545]
* GNG11 (131829388): guanine nucleotide-binding protein G(I)/G(S)/G(O) subunit gamma-11 [K04546]
* GNG13 (131820002): guanine nucleotide-binding protein G(I)/G(S)/G(O) subunit gamma-13 [K04547]
* GNGT1 (131829387): guanine nucleotide-binding protein G(T) subunit gamma-T1 [K04548]
* GNGT2 (131815902): guanine nucleotide-binding protein G(I)/G(S)/G(O) subunit gamma-T2 [K04549]
* GRM1 (131833708): metabotropic glutamate receptor 1 isoform X1 [K04603]
* GRM5 (131839461): metabotropic glutamate receptor 5 isoform X1 [K04604]
* GRM2 (131823985): metabotropic glutamate receptor 2 isoform X1 [K04605]
* GRM3 (131829322): metabotropic glutamate receptor 3 isoform X1 [K04606]
* GRM4 (131834225): metabotropic glutamate receptor 4 isoform X1 [K04607]
* GRM6 (131832632): metabotropic glutamate receptor 6 [K04608]
* GRM7 (131824172): metabotropic glutamate receptor 7 isoform X1 [K04609]
* GRM8 (131829712): metabotropic glutamate receptor 8 isoform X1 [K04610]
* GABBR2 (131812836): gamma-aminobutyric acid type B receptor subunit 2 [K04615]
* GABBR1 (131834858): gamma-aminobutyric acid type B receptor subunit 1 isoform X1 [K04615]
* GNAI3 (131810079): guanine nucleotide-binding protein G(i) subunit alpha-3 [K04630]
* GNAI2 (131823969): guanine nucleotide-binding protein G(i) subunit alpha-2 [K04630]
* GNAI1 (131829305): guanine nucleotide-binding protein G(i) subunit alpha-1 isoform X1 [K04630]
* 131807579: neuroendocrine secretory protein 55 [K04632]
* 131840487: LOW QUALITY PROTEIN: guanine nucleotide-binding protein G(s) subunit alpha isoforms XLas-like [K04632]
* 131840488: guanine nucleotide-binding protein G(s) subunit alpha isoform X1 [K04632]
* GNAL (131810915): guanine nucleotide-binding protein G(olf) subunit alpha isoform X1 [K04633]
* GNAQ (131812467): guanine nucleotide-binding protein G(q) subunit alpha [K04634]
* GNA11 (131823276): guanine nucleotide-binding protein subunit alpha-11 [K04635]
* CHRNA3 (131835467): neuronal acetylcholine receptor subunit alpha-3 [K04805]
* CHRNA4 (131808112): neuronal acetylcholine receptor subunit alpha-4 [K04806]
* CHRNA6 (131820599): neuronal acetylcholine receptor subunit alpha-6 [K04808]
* CHRNA7 (131835715): neuronal acetylcholine receptor subunit alpha-7 [K04809]
* CHRNB2 (131815091): neuronal acetylcholine receptor subunit beta-2 [K04813]
* CHRNB4 (131835466): neuronal acetylcholine receptor subunit beta-4 [K04815]
* 131824803: 5-hydroxytryptamine receptor 3C-like [K04819]
* 131824804: LOW QUALITY PROTEIN: 5-hydroxytryptamine receptor 3C-like [K04819]
* HTR3B (131836106): 5-hydroxytryptamine receptor 3B isoform X1 [K04819]
* SLC6A1 (131824224): sodium- and chloride-dependent GABA transporter 1 [K05034]
* SLC6A2 (131818921): solute carrier family 6 (neurotransmitter transporter, noradrenalin) member 2 [K05035]
* SLC6A3 (131831543): solute carrier family 6 (neurotransmitter transporter, dopamine) member 3 [K05036]
* SLC6A4 (131815546): solute carrier family 6 (neurotransmitter transporter, serotonin) member 4 [K05037]
* SLC6A9 (131808815): solute carrier family 6 (neurotransmitter transporter, glycine) member 5/9 [K05038]
* SLC6A5 (131810399): solute carrier family 6 (neurotransmitter transporter, glycine) member 5/9 [K05038]
* SLC6A11 (131824223): sodium- and chloride-dependent GABA transporter 3 [K05044]
* SLC6A12 (131838385): sodium- and chloride-dependent betaine transporter isoform X1 [K05045]
* SLC6A13 (131838383): sodium- and chloride-dependent GABA transporter 2 isoform X1 [K05046]
* GABRA3 (131821743): gamma-aminobutyric acid receptor subunit alpha-3 isoform X1 [K05175]
* GABRA4 (131824394): gamma-aminobutyric acid receptor subunit alpha-4 [K05175]
* GABRA2 (131824405): gamma-aminobutyric acid receptor subunit alpha-2 isoform X1 [K05175]
* GABRA6 (131831866): gamma-aminobutyric acid receptor subunit alpha-6 isoform X1 [K05175]
* GABRA1 (131831867): gamma-aminobutyric acid receptor subunit alpha-1 [K05175]
* GABRA5 (131835729): gamma-aminobutyric acid receptor subunit alpha-5 [K05175]
* GABRB1 (131824389): gamma-aminobutyric acid receptor subunit beta-1 [K05181]
* 131825006: LOW QUALITY PROTEIN: gamma-aminobutyric acid receptor subunit beta-3-like [K05181]
* GABRB2 (131831865): gamma-aminobutyric acid receptor subunit beta-2 isoform X1 [K05181]
* GABRB3 (131835727): gamma-aminobutyric acid receptor subunit beta-3 isoform X1 [K05181]
* GABRD (131810395): gamma-aminobutyric acid receptor subunit delta [K05184]
* GABRE (131821298): gamma-aminobutyric acid receptor subunit epsilon [K05185]
* GABRG1 (131824416): gamma-aminobutyric acid receptor subunit gamma-1 isoform X1 [K05186]
* GABRG2 (131831868): gamma-aminobutyric acid receptor subunit gamma-2 isoform X1 [K05186]
* GABRG3 (131835730): gamma-aminobutyric acid receptor subunit gamma-3 [K05186]
* GABRP (131831903): gamma-aminobutyric acid receptor subunit pi [K05189]
* GABRR3 (131825945): gamma-aminobutyric acid receptor subunit rho-3 [K05190]
* GABRR2 (131833122): gamma-aminobutyric acid receptor subunit rho-2 [K05190]
* GABRR1 (131833123): gamma-aminobutyric acid receptor subunit rho-1 [K05190]
* GABRQ (131821977): gamma-aminobutyric acid receptor subunit theta [K05192]
* GLRA1 (131831127): glycine receptor subunit alpha-1 [K05193]
* GLRA3 (131833754): glycine receptor subunit alpha-3 [K05195]
* GLRB (131831710): glycine receptor subunit beta isoform X1 [K05196]
* GRIA1 (131831806): glutamate receptor 1 isoform X1 [K05197]
* GRIA2 (131831720): glutamate receptor 2 isoform X1 [K05198]
* GRIA3 (131821141): glutamate receptor 3 isoform X1 [K05199]
* GRIA4 (131834835): glutamate receptor 4 isoform X1 [K05200]
* GRIK1 (131825297): glutamate receptor ionotropic, kainate 1 isoform X1 [K05201]
* GRIK2 (131833569): glutamate receptor ionotropic, kainate 2 isoform X1 [K05202]
* GRIK3 (131809743): glutamate receptor ionotropic, kainate 3 [K05203]
* GRIK4 (131837310): glutamate receptor ionotropic, kainate 4 isoform X1 [K05204]
* GRIK5 (131817530): glutamate receptor ionotropic, kainate 5 isoform X1 [K05205]
* GRIN1 (131812507): glutamate receptor ionotropic, NMDA 1 isoform X1 [K05208]
* GRIN2A (131819881): glutamate receptor ionotropic, NMDA 2A isoform X1 [K05209]
* GRIN2B (131839014): glutamate receptor ionotropic, NMDA 2B [K05210]
* GRIN2C (131816519): glutamate receptor ionotropic, NMDA 2C isoform X1 [K05211]
* GRIN2D (131817984): glutamate receptor ionotropic, NMDA 2D [K05212]
* GRIN3A (131812693): glutamate receptor ionotropic, NMDA 3A isoform X1 [K05213]
* GRIN3B (131823175): glutamate receptor ionotropic, NMDA 3B [K05214]
* P2RX1 (131816948): P2X purinoceptor 1 [K05215]
* P2RX2 (131811673): P2X purinoceptor 2 isoform X1 [K05216]
* P2RX3 (131812735): P2X purinoceptor 3 [K05217]
* P2RX4 (131811888): P2X purinoceptor 4 [K05218]
* P2RX5 (131815714): P2X purinoceptor 5 isoform X1 [K05219]
* P2RX6 (131811242): P2X purinoceptor 6 isoform X1 [K05221]
* POMC (131808211): pro-opiomelanocortin [K05228]
* AGRP (131818533): agouti-related protein [K05231]
* TAC1 (131829417): protachykinin-1 isoform X1 [K05239]
* TAC3 (131837832): tachykinin-3 isoform X1 [K05240]
* TAC4 (131816285): tachykinin-4 isoform X1 [K05241]
* SLC1A1 (131812371): excitatory amino acid transporter 3 [K05612]
* SLC1A2 (131811339): excitatory amino acid transporter 2 isoform X1 [K05613]
* SLC1A3 (131831664): excitatory amino acid transporter 1 [K05614]
* SLC1A6 (131823667): excitatory amino acid transporter 4 isoform X1 [K05617]
* SLC1A7 (131809959): excitatory amino acid transporter 5 [K05618]
* DRD5 (131819381): D(1B) dopamine receptor [K05840]
* PLCB1 (131808069): 1-phosphatidylinositol 4,5-bisphosphate phosphodiesterase beta-1 isoform X1 [K05858; EC 3.1.4.11]
* PLCB4 (131808080): 1-phosphatidylinositol 4,5-bisphosphate phosphodiesterase beta-4 isoform X1 [K05858; EC 3.1.4.11]
* PLCB3 (131814631): 1-phosphatidylinositol 4,5-bisphosphate phosphodiesterase beta-3 [K05858; EC 3.1.4.11]
* PLCB2 (131836105): 1-phosphatidylinositol 4,5-bisphosphate phosphodiesterase beta-2 isoform X1 [K05858; EC 3.1.4.11]
* GNB3 (131838470): guanine nucleotide-binding protein G(I)/G(S)/G(T) subunit beta-3 [K07825]
* GNG2 (131836560): guanine nucleotide-binding protein G(I)/G(S)/G(O) subunit gamma-2 [K07826]
* ADCY1 (131829179): adenylate cyclase type 1 isoform X1 [K08041; EC 4.6.1.1]
* ADCY2 (131831568): adenylate cyclase type 2 isoform X1 [K08042; EC 4.6.1.1]
* ADCY3 (131807291): adenylate cyclase type 3 isoform X1 [K08043; EC 4.6.1.1]
* ADCY4 (131836404): adenylate cyclase type 4 isoform X1 [K08044; EC 4.6.1.1]
* ADCY5 (131824632): adenylate cyclase type 5 isoform X1 [K08045; EC 4.6.1.1]
* ADCY6 (131838820): adenylate cyclase type 6 [K08046; EC 4.6.1.1]
* ADCY7 (131818734): adenylate cyclase type 7 isoform X1 [K08047; EC 4.6.1.1]
* ADCY8 (131826395): adenylate cyclase type 8 isoform X1 [K08048; EC 4.6.1.1]
* ADCY9 (131819927): adenylate cyclase type 9 [K08049; EC 4.6.1.1]
* SLC18A1 (131820098): MFS transporter, DHA1 family, solute carrier family 18 (vesicular amine transporter), member A1/2 [K08155]
* SLC18A2 (131830644): MFS transporter, DHA1 family, solute carrier family 18 (vesicular amine transporter), member A1/2 [K08155]
* P2RY11 (131823501): P2Y purinoceptor 11 isoform X1 [K08387]
* P2RY13 (131824983): P2Y purinoceptor 13 [K08388]
* SLC17A6 (131810448): vesicular glutamate transporter 2 [K12302]
* SLC17A7 (131818935): vesicular glutamate transporter 1 [K12302]
* SLC17A8 (131838002): vesicular glutamate transporter 3 isoform X1 [K12302]
* SLC17A9 (131807667): MFS transporter, ACS family, solute carrier family 17 (sodium-dependent inorganic phosphate cotransporter), member 9 [K12303]
* SLC5A7 (131808310): solute carrier family 5 (high affinity choline transporter), member 7 [K14387]
* SLC18A3 (131830311): MFS transporter, DHA1 family, solute carrier family 18 (vesicular acetylcholine transporter), member A3 [K14636]
* SLC32A1 (131807660): vesicular inhibitory amino acid transporter [K15015]
* PDYN (131808099): proenkephalin-B [K15840]
* PENK (131826813): proenkephalin-A [K18832]
* PRKCB (131819600): protein kinase C beta type isoform X1 [K19662; EC 2.7.11.13]
* PRKCG (131818861): protein kinase C gamma type [K19663; EC 2.7.11.13]
* PNOC (131833437): prepronociceptin [K25696]
* OGFR (131807482): opioid growth factor receptor isoform X1 [K27951]
* OGFRL1 (131834164): opioid growth factor receptor-like protein 1 isoform X1 [K27951]

This pathway is Neuroactive ligand signaling - Mustela lutreola (European mink).
KEGG pathway mlk04082
Class: Environmental Information Processing > Signaling molecules and interaction
